2755382.3 (emmamglass/ProbioticsAndWomensHealth): Glyoxylate and dicarboxylate metabolism
Organism: Nocardia huaxiensis
16 reactions and 37 genes.
The model file names no subsystems; reactions are grouped by the subsystem or pathway that their identifiers have in BiGG, VMH, KEGG or MetaCyc, so a group may be only a fragment of its pathway.
Identifiers like nbr:O3I_032795 are KEGG genes, often of other species, which seem to stand in for this genome's matching genes.

reaction | equation | compartment | EC | gene rule | PMID
CAT | 2 H2O2 -> 2 H2O + O2 | cytosol | 1.11.1.21, 1.11.1.6 | nbr:O3I_032795 or nah:F5544_32935 or nod:FOH10_29965 or rsa:RSal33209_0845 | -
Oxalate Decarboxylase | Oxalate + H+ -> CO2 + Formate | cytosol | 4.1.1.2 | rpt:Rpal_1526 or mros:EHO51_15085 | -
Formyltetrahydrofolate Hydrolase | H2O + 10-Formyltetrahydrofolate <-> Formate + H+ + Tetrahydrofolate | cytosol | 3.5.1.10 | nod:FOH10_34140 | -
Nad+ Oxidoreductase | NAD + Formate -> NADH + CO2 | cytosol | 1.17.1.9, 1.2.1.2 | nod:FOH10_14945 or mrh:MycrhN_3750 or aau:AAur_1023 or msm:MSMEG_3521 or rcr:NCTC10994_02638 or atw:C0099_14840 | -
Aminomethyltransferase | NAD + Glycine + Tetrahydrofolate <-> NADH + CO2 + NH3 + 5-10-Methylenetetrahydrofolate | cytosol | 1.4.4.2, 1.8.1.4, 2.1.2.10 | nod:FOH10_11560 or lpil:LIP_0199 or nmv:NITMOv2_0944 or nod:FOH10_11585 or dru:Desru_3401 or nsr:NS506_03244 or mop:Mesop_5745 or nsr:NS506_00253 | -
ICL | D-threo-Isocitric acid <-> Glyoxalate + Succinate | cytosol | 4.1.3.1 | nsr:NS506_00197 | -
2-Keto-4-Hydroxyglutaric Aldolase | 4-Hydroxy-2-oxoglutarate <-> Pyruvate + Glyoxalate | cytosol | 4.1.3.16, 4.1.3.42 | nsr:NS506_03642 | -
Glyoxylate Carboxy-Lyase (Dimerizing; Tartronate-Semialdehyde-Forming) | 2 Glyoxalate + H+ <-> Tartronate semialdehyde + CO2 | cytosol | 4.1.1.47 | nod:FOH10_19440 | -
(R)-Glycerate:NADP+ oxidoreductase | NADP + Glycerate <-> Tartronate semialdehyde + NADPH + H+ | cytosol | 1.1.1.60 | nod:FOH10_19445 | -
2-Hydroxy-3-Oxopropionate Reductase | NAD + Glycerate <-> NADH + H+ + Tartronate semialdehyde | cytosol | 1.1.1.60 | nod:FOH10_19445 | -
Hydroxypyruvate Aldose-Ketose-Isomerase | Hydroxypyruvate <-> Tartronate semialdehyde | cytosol | 5.3.1.22 | nod:FOH10_19450 | -
D-Ribulose 1,5-bisphosphate carboxy-lyase (dimerizing) | O2 + D-Ribulose 1,5-bisphosphate -> 2 H+ + 3-Phosphoglycerate + 2-Phosphoglycolate | cytosol | 4.1.1.-, 4.1.1.39 | nsr:NS506_04565 or nsr:NS506_04566 | -
Phosphoglycolate Phosphatase, Glyoxysomal | 2-Phosphoglycolate + H2O -> Phosphate + Glycolate | cytosol | 3.1.3.18 | cgy:CGLY_10085 or nod:FOH10_20925 or nsr:NS506_00265 | -
(S)-2-Hydroxy-Acid Oxidase | O2 + Glycolate -> H2O2 + Glyoxalate | cytosol | 1.1.3.15 | nsr:NS506_07278 | -
(3R)-3-Hydroxybutanoyl-CoA hydro-lyase | (R)-3-Hydroxybutanoyl-CoA <-> H2O + Crotonyl-CoA | cytosol | 4.2.1.55 | cman:A9D14_14730 or roa:Pd630_LPD06943 or dwd:DSCW_55620 | -
(2S)-ethylmalonyl-CoA epimerase | Ethylmalonyl-CoA <-> (2R)-ethylmalonyl-CoA | cytosol | 5.1.99.1 | nno:NONO_c12700 or mmc:Mmcs_2857 | -